Araip.LSW71 targets
Arachis ipaensis, PlantRegMap

Method: promoter scan with the factor's binding motif, no further support

Genes with the motif in their promoter (394):
Araip.WKI6U, Araip.FED5B, Araip.V4E0F, Araip.VL5U2, Araip.A86J0, Araip.NKJ54, Araip.16K5I, Araip.2K5RT, Araip.VUT3K, Araip.9J0KP, Araip.RL9T9, Araip.ERY8X, Araip.J49VC, Araip.CH327, Araip.T5DLA, Araip.6Y0I9, Araip.Z5F0H, Araip.5K3MR, Araip.REN75, Araip.79KSY, Araip.K06VT, Araip.V2GHQ, Araip.M1JS2, Araip.RV605, Araip.A62WX,
Araip.U81XM, Araip.A192R, Araip.N8VG5, Araip.LB5HI, Araip.JI7AG, Araip.EE8NF, Araip.HU4GC, Araip.7SP2N, Araip.2HK29, Araip.54C4F, Araip.GJB4V, Araip.T17TA, Araip.326CQ, Araip.XVM4V, Araip.ZC7KD, Araip.71DTU, Araip.CF4RY, Araip.62RED, Araip.HG1E3, Araip.Q8N00, Araip.GV80G, Araip.5BD6C, Araip.68B6J, Araip.8K0NN, Araip.5S7ST,
Araip.NNQ61, Araip.M5GY6, Araip.XU51V, Araip.H5EJ2, Araip.G2AKQ, Araip.I0CDT, Araip.UH8S4, Araip.MKZ27, Araip.0PX5T, Araip.VN620, Araip.N3LVV, Araip.X8D6B, Araip.NB9CE, Araip.IFZ9Y, Araip.Y2MIJ, Araip.KF1D0, Araip.BNK4F, Araip.X4VWJ, Araip.L0LUH, Araip.W38WZ, Araip.E4LGR, Araip.IU5SB, Araip.Z142E, Araip.Q4HPA, Araip.AP70G,
Araip.0ZS4H, Araip.7EF18, Araip.Z2S9D, Araip.8C32J, Araip.ED028, Araip.67EXS, Araip.HP15M, Araip.558WK, Araip.6BX1R, Araip.X6ZKJ, Araip.177Y0, Araip.736QB, Araip.CU03Q, Araip.1L7CR, Araip.TL2P6, Araip.L18PL, Araip.3HC99, Araip.79DZB, Araip.10Z3T, Araip.PW1FZ, Araip.N4GPP, Araip.X547G, Araip.J7WAX, Araip.P7DTV, Araip.4517V,
Araip.3AC26, Araip.43MGU, Araip.97MNU, Araip.QA018, Araip.T41P6, Araip.AQV0I, Araip.SA484, Araip.CN6TJ, Araip.7Y6ZS, Araip.65B3R, Araip.97TWR, Araip.U7CA5, Araip.XEM8X, Araip.H7M0V, Araip.H2KX6, Araip.C41UM, Araip.GC4CN, Araip.G2XQ0, Araip.C4XN0, Araip.32BU0, Araip.KE79R, Araip.JRY9B, Araip.R5U1X, Araip.CU3X7, Araip.0HK5L,
Araip.YJI31, Araip.173SH, Araip.8Z9LN, Araip.US2FW, Araip.0I9HQ, Araip.E5HJE, Araip.P6R9J, Araip.ZL723, Araip.S5T3B, Araip.Y14HK, Araip.T043C, Araip.X4132, Araip.LM83D, Araip.HJ9ZM, Araip.59ZNY, Araip.UDU7A, Araip.XY43S, Araip.FP3EP, Araip.VQ5S9, Araip.JGL74, Araip.5PS1F, Araip.CS9Y3, Araip.56UM3, Araip.5FG6Z, Araip.YGD7F,
Araip.R4F7W, Araip.XRY2X, Araip.C7UY5, Araip.DJ0ES, Araip.1V69P, Araip.6KC70, Araip.2II6E, Araip.59GXS, Araip.E0NLC, Araip.U2P5F, Araip.NKX5E, Araip.7QN06, Araip.ZB0P7, Araip.09KBD, Araip.A6C28, Araip.D5359, Araip.PR0RR, Araip.C5145, Araip.VE0QF, Araip.MSG33, Araip.QYG3G, Araip.3NB5C, Araip.M86M0, Araip.RE4FF, Araip.4C0FP,
Araip.BCK9L, Araip.FTI1V, Araip.JB20R, Araip.6T0FQ, Araip.2S1IF, Araip.DJ2ZW, Araip.IP1JD, Araip.17N8L, Araip.8XI0C, Araip.DTE8N, Araip.AN87D, Araip.FL7TD, Araip.8S28S, Araip.QP1Y7, Araip.L2HMX, Araip.I11RB, Araip.ATJ43, Araip.2JV09, Araip.J67TC, Araip.D7U08, Araip.9F8HU, Araip.DE8GY, Araip.N68W5, Araip.ZU216, Araip.2991V,
Araip.HT80S, Araip.VR25L, Araip.82HK7, Araip.W027Q, Araip.ADR3S, Araip.FTC1S, Araip.5W87M, Araip.6XD7V, Araip.10V11, Araip.T5Z6Z, Araip.I1IFS, Araip.15PP1, Araip.3M218, Araip.LH8GG, Araip.V1JSA, Araip.ADC8R, Araip.10T26, Araip.M2GWH, Araip.VZZ1B, Araip.ML4Q2, Araip.L7Z01, Araip.PC5W2, Araip.6S4IL, Araip.E9VAY, Araip.LV6BL,
Araip.DD8FZ, Araip.1K8QB, Araip.QIP2H, Araip.PKB5H, Araip.L56JQ, Araip.DGJ4H, Araip.W2F3I, Araip.S9MFB, Araip.9Z9MC, Araip.MR2TJ, Araip.S7WL6, Araip.TK42Q, Araip.0LA9D, Araip.DI07C, Araip.RRC53, Araip.FX9E5, Araip.C42Y7, Araip.BS5BT, Araip.7JX0P, Araip.WB0AG, Araip.FG5GV, Araip.R4XYB, Araip.R4F69, Araip.PV3IG, Araip.201XS,
Araip.7Y1M7, Araip.CCL5S, Araip.V6G7T, Araip.JQ8WN, Araip.48W9W, Araip.YM46W, Araip.3QU69, Araip.HR19A, Araip.3FK0B, Araip.40IJ1, Araip.C84JH, Araip.3VP76, Araip.6VX7P, Araip.19WFN, Araip.K0Q5S, Araip.Y1PAJ, Araip.57QZ1, Araip.88UBN, Araip.0VI3J, Araip.K2NTQ, Araip.E3KH9, Araip.ZI03B, Araip.P4Q9N, Araip.D3S94, Araip.9DP5A,
Araip.0Y7II, Araip.98X0M, Araip.HKJ1U, Araip.N03HN, Araip.VJ47E, Araip.P615P, Araip.MES0X, Araip.D5AHW, Araip.A61Q1, Araip.N630L, Araip.4L730, Araip.4L6TT, Araip.78IGG, Araip.U0BWS, Araip.MY3WG, Araip.R2UBA, Araip.JK9NT, Araip.44Q3I, Araip.56CGY, Araip.41WUZ, Araip.KKJ19, Araip.JN4EG, Araip.E242X, Araip.YX0FE, Araip.J7LWY,
Araip.CKG9P, Araip.A2UQA, Araip.G8BKX, Araip.VG1UA, Araip.LT671, Araip.80QLL, Araip.AI6C6, Araip.SS0WT, Araip.D7DSG, Araip.AB6K1, Araip.C02Q1, Araip.BL29K, Araip.PBF7Z, Araip.AD77B, Araip.6J7QQ, Araip.3FK8B, Araip.RF2IV, Araip.58WXB, Araip.JW9DM, Araip.JB0C4, Araip.UK0DE, Araip.43Q56, Araip.M5XPY, Araip.7LV17, Araip.C82R5,
Araip.3YC5L, Araip.FER7C, Araip.6L6ZR, Araip.APV6M, Araip.LI7GM, Araip.EK4ZS, Araip.LP8AE, Araip.8J0WD, Araip.C1BT9, Araip.Z9YCY, Araip.P4VDG, Araip.II3JP, Araip.5ND1T, Araip.US7PR, Araip.P8YRX, Araip.13XDD, Araip.Y7MTI, Araip.3V0Z1, Araip.321LX, Araip.R5ZQI, Araip.E9AXW, Araip.BTT15, Araip.5Q6A4, Araip.S4QWE, Araip.43Q6Z,
Araip.Y71X3, Araip.ZA5MN, Araip.YI248, Araip.B2NDI, Araip.NRE73, Araip.70LY3, Araip.BZ2JY, Araip.15DK3, Araip.P5MFH, Araip.IE287, Araip.8U45C, Araip.GK787, Araip.JHR3Y, Araip.11KLU, Araip.S016J, Araip.N2C12, Araip.84EKN, Araip.LCM35, Araip.9D5ER, Araip.96VPP, Araip.W4WJN, Araip.4T4UH, Araip.B0UDC, Araip.SXQ7X, Araip.40898,
Araip.3B9J2, Araip.IK4QZ, Araip.2X33S, Araip.E2NX1, Araip.3PK0P, Araip.31662, Araip.H1BX3, Araip.LQQ2K, Araip.1Y2CP, Araip.XCE6D, Araip.GU3GU, Araip.57WAC, Araip.M15N8, Araip.ESD8Q, Araip.T58GE, Araip.K82M7, Araip.NN141, Araip.MWB9H, Araip.34QIL
